Organism: Solanum lycopersicum
Source: MapMan bin assignment (MapMan store resource 539)

Genes assigned to this bin (1):
- LOC104648544 (uncharacterized LOC104648544)

MapMan bin: Cell division > cell cycle organisation > chromosome segregation > centromere assembly and maintenance > chromosome passenger complex (CPC) > component INCENP/WYRD
Identifier: 13.2.3.2.1.2
Parent bin: Cell division > cell cycle organisation > chromosome segregation > centromere assembly and maintenance > chromosome passenger complex (CPC)
